Organism: Gluconacetobacter takamatsuzukensis. Proteins placed by automatic annotation (unreviewed entries).

Member: anhydro-N-acetylmuramic acid kinase (EC 2.7.1.170). Genes: anmK (HLH27_06865, A0A7W4KD78)
  1,6-anhydro-N-acetyl-beta-muramate + ATP + H2O = N-acetyl-D-muramate 6-phosphate + ADP + H(+) [RHEA:24952]

Pathway: 1,6-anhydro-N-acetylmuramate degradation (amino-sugar metabolism) in Gluconacetobacter takamatsuzukensis.
